EMBL GEMs Mycobacterium brisbanense JCM15654: Reactions with no subsystem
Organism: Mycobacterium brisbanense JCM15654
25 reactions and 21 genes.

reaction | equation | compartment | EC | gene rule | PMID
Alcohol dehydrogenase (propanol) | NAD+ + 1-Propanol <-> H+ + NADH + Propanal | cytosol | 1.1.1.202 | WP_062831316.1 or WP_062831319.1 | -
4 carboxymuconolactone decarboxylase | 4-Carboxymuconolactone -> CO2 + H+ + 5-Oxo-4,5-dihydrofuran-2-acetate | cytosol | 4.1.1.44 | WP_062831954.1 | -
ECHH 0 | H2 + 2 Ferredoxin (oxidized) 2[4Fe-4S] <-> 2 H+ + 2 Ferredoxin (reduced) 2[4Fe-4S] | cytosol | - | - | -
3 hydroxyacyl CoA dehydratase  3 hydroxydodecanoyl CoA | (S)-3-Hydroxydodecanoyl-CoA <-> H2O + Trans Dodec 2 enoyl CoA | cytosol | - | WP_062831939.1 or WP_062832188.1 | -
NAD(P)H-flavin oxidoreductase | Reduced FMN + NADP+ -> FMN + H+ + NADPH | cytosol | 1.5.1.39 | WP_029367355.1 | -
Acetohydroxy acid isomeroreductase | (S)-2-Acetolactate + H+ + NADPH -> (R)-2,3-Dihydroxy-3-methylbutanoate + NADP+ | cytosol | 1.1.1.86 | WP_062831212.1 | -
3-ketoacyl-CoA thiolase | 3-Oxohexanoyl-CoA + CoA -> Acetyl-CoA + Butanoyl-CoA | cytosol | 2.3.1.9 | WP_062830647.1 or WP_062831779.1 or WP_062832462.1 | -
3-ketoacyl-CoA thiolase | 3-Oxooctanoyl-CoA + CoA -> Acetyl-CoA + Hexanoyl-CoA (n-C6:0CoA) | cytosol | 2.3.1.9 | WP_062830647.1 or WP_062831779.1 or WP_062832462.1 | -
3-ketoacyl-CoA thiolase | 3-Oxodecanoyl-CoA + CoA -> Acetyl-CoA + Octanoyl-CoA (n-C8:0CoA) | cytosol | 2.3.1.9 | WP_062830647.1 or WP_062831779.1 or WP_062832462.1 | -
3-ketoacyl-CoA thiolase | 3-Oxododecanoyl-CoA + CoA -> Acetyl-CoA + Decanoyl-CoA (n-C10:0CoA) | cytosol | 2.3.1.9 | WP_062830647.1 or WP_062831779.1 or WP_062832462.1 | -
3-ketoacyl-CoA thiolase | 3-Oxotetradecanoyl-CoA + CoA -> Acetyl-CoA + Dodecanoyl-CoA (n-C12:0CoA) | cytosol | 2.3.1.9 | WP_062830647.1 or WP_062831779.1 or WP_062832462.1 | -
3-ketoacyl-CoA thiolase | 3-Oxohexadecanoyl-CoA + CoA -> Acetyl-CoA + Tetradecanoyl-CoA (n-C14:0CoA) | cytosol | 2.3.1.9 | WP_062830647.1 or WP_062831779.1 or WP_062832462.1 | -
NADH oxidase | H+ + NADH + O2 -> Hydrogen peroxide + NAD+ | cytosol | 1.6.3.3 | WP_062828492.1 and WP_062828493.1 | -
OP4ENH3 | H2O + 2-Oxopent-4-enoate -> 4-Hydroxy-2-oxopentanoate | cytosol | 4.2.1.80 | WP_062827906.1 | -
HOPNTAL3 | 4-Hydroxy-2-oxopentanoate -> Acetaldehyde + Pyruvate | cytosol | 4.1.3.39 | WP_062828965.1 | -
Alcohol dehydrogenase (ethanol, NADP) | Acetaldehyde + H+ + NADPH -> Ethanol + NADP+ | cytosol | 1.1.1.71 | WP_062829607.1 | -
Phosphoglycerate mutase | 3-Phospho-D-glycerate <-> D-Glycerate 2-phosphate | cytosol | 5.4.2.12 | WP_062827231.1 | -
PPGKr | D-Glucose 6-phosphate + H2O -> D-Glucose + Phosphate | cytosol | 3.1.3.9 | WP_029370207.1 | -
Phosphonate hydrogenase (periplasm) | H2O + Phosphonate -> H2 + Phosphate | periplasm | - | WP_062829860.1 | -
SCYSSL | 2 Reduced glutathione + S-Sulfo-L-cysteine <-> L-Cysteine + Oxidized glutathione + H+ + Sulfite | cytosol | - | - | -
Cysteine lyase (nadph) | L-Cysteine + H+ + NADPH -> L-Alanine + Hydrogen sulfide + NADP+ | cytosol | - | WP_062831312.1 | -
Biomass reaction | 0.000215957 10-Formyltetrahydrofolate + 0.497466 L-Alanine + 0.000215957 S-Adenosyl-L-methionine + 0.286451 L-Arginine + 0.233442 L-Asparagine + 0.233442 L-Aspartate + 52.4155 ATP + 0.00504062 Calcium + 0.00504062 Chloride + 0.000557809 CoA + 9.68419e-05 Co2+ + 0.129292 CTP + 0.000686609 Cu2+ + 0.0886878 L-Cysteine + 0.0253397 DATP + 0.0261638 DCTP + 0.0261638 DGTP + 0.0253397 DTTP + 0.000215957 FAD + 0.00650293 Fe2+ + 0.00756142 Fe3+ + 0.254849 L-Glutamine + 0.254849 L-Glutamate + 0.59329 Glycine + 0.208303 GTP + 47.0666 H2O + 0.0917461 L-Histidine + 0.281354 L-Isoleucine + 0.189029 Potassium + 0.436303 L-Leucine + 0.332324 L-Lysine + 0.148832 L-Methionine + 0.00840103 Magnesium + 0.000215957 5,10-Methylenetetrahydrofolate + 0.000669178 Mn2+ + 9.68419e-05 Menaquinol 8 + 0.00177318 NAD+ + 0.000432883 NADP+ + 0.179414 L-Phenylalanine + 0.214074 L-Proline + 0.000215957 Pyridoxal 5'-phosphate + 0.000215957 Riboflavin + 0.208977 L-Serine + 0.004201 Sulfate + 0.000215957 5,6,7,8-Tetrahydrofolate + 0.000215957 Thiamine diphosphate + 0.245675 L-Threonine + 0.0550478 L-Tryptophan + 0.133541 L-Tyrosine + 0.0968419 Undecaprenyl-diphospho-N-acetylmuramoyl-(N-acetylglucosamine)-L-ala-D-glu-meso-2,6-diaminopimeloyl-D-ala-D-ala + 0.139553 UTP + 0.409798 L-Valine + 0.000330231 Zinc -> 52.2462 ADP + 52.2462 H+ + 52.242 Phosphate + 0.749462 Diphosphate | cytosol | - | - | -
Cystathionine g lyase | H2O + L Cystathionine -> 2-Oxobutanoate + L-Cysteine + Ammonium | cytosol | - | WP_062829291.1 | -
Cystathionine b lyase | H2O + L Cystathionine -> L-Homocysteine + Ammonium + Pyruvate | cytosol | - | WP_062831256.1 | -
Cystathionine b synthase | L-Homocysteine + L-Serine -> H2O + L Cystathionine | cytosol | - | - | -

Genes: WP_062829607.1, WP_062831316.1, WP_062831319.1, WP_062831954.1, WP_062831312.1, WP_062829291.1, WP_062831256.1, WP_062831939.1, WP_062832188.1, WP_029367355.1, WP_062828965.1, WP_062831212.1, WP_062830647.1, WP_062831779.1, WP_062832462.1, WP_062828492.1, WP_062828493.1, WP_062827906.1, WP_062827231.1, WP_029370207.1, WP_062829860.1